# Ribosome - Clostridium diolis
KEGG pathway cdy03010
Organism: Clostridium diolis (Prokaryotes > Bacteria > Clostridia > Clostridium)
Derived from the reference map by orthology, which does not show that the pathway is active here.
Class: Genetic Information Processing > Translation

## Genes
- rplK (F3K33_00865): large subunit ribosomal protein L11 [K02867]
- rplM (F3K33_01095): large subunit ribosomal protein L13 [K02871]
- rplN (F3K33_00970): large subunit ribosomal protein L14 [K02874]
- rplP (F3K33_00955): large subunit ribosomal protein L16 [K02878]
- rplT (F3K33_08150): large subunit ribosomal protein L20 [K02887]
- rplU (F3K33_03030): large subunit ribosomal protein L21 [K02888]
- F3K33_00945: 50S ribosomal protein L22 [K02890]
- rpmB (F3K33_06225): large subunit ribosomal protein L28 [K02902]
- rpmD (F3K33_01010): large subunit ribosomal protein L30 [K02907]
- rpmE (F3K33_02305): large subunit ribosomal protein L31 [K02909]
- F3K33_06285: 50S ribosomal protein L32 [K02911]
- rpmG (F3K33_00850): large subunit ribosomal protein L33 [K02913]
- rpmI (F3K33_08145): large subunit ribosomal protein L35 [K02916]
- rpmJ (F3K33_01045): large subunit ribosomal protein L36 [K02919]
- rplD (F3K33_00925): large subunit ribosomal protein L4 [K02926]
- rplE (F3K33_00980): large subunit ribosomal protein L5 [K02931]
- rpsA (F3K33_02910): 30S ribosomal protein S1 [K02945]
- rpsJ (F3K33_00915): small subunit ribosomal protein S10 [K02946]
- rpsK (F3K33_01055): small subunit ribosomal protein S11 [K02948]
- rpsM (F3K33_01050): small subunit ribosomal protein S13 [K02952]
- rpsO (F3K33_06485): small subunit ribosomal protein S15 [K02956]
- rpsP (F3K33_06330): small subunit ribosomal protein S16 [K02959]
- rpsQ (F3K33_00965): small subunit ribosomal protein S17 [K02961]
- rpsR (F3K33_26110): small subunit ribosomal protein S18 [K02963]
- rpsS (F3K33_00940): small subunit ribosomal protein S19 [K02965]
- rpsB (F3K33_06390): small subunit ribosomal protein S2 [K02967]
- rpsT (F3K33_04480): small subunit ribosomal protein S20 [K02968]
- rpsC (F3K33_00950): small subunit ribosomal protein S3 [K02982]
- rpsD (F3K33_01060): small subunit ribosomal protein S4 [K02986]
- rpsD (F3K33_08040): small subunit ribosomal protein S4 [K02986]
- F3K33_01005: 30S ribosomal protein S5 [K02988]
- rpsG (F3K33_00900): small subunit ribosomal protein S7 [K02992]
- rpsH (F3K33_00990): small subunit ribosomal protein S8 [K02994]
- rpsI (F3K33_01100): small subunit ribosomal protein S9 [K02996]
